Lipoprotein biosynthesis (N-acyl transfer) in Notoacmeibacter ruber

Class: Protein modification. Proteins placed by automatic annotation (unreviewed entries).

Member: apolipoprotein N-acyltransferase (EC 2.3.1.269). Genes: lnt (D8780_00930, A0A3L7JET0)
  N-terminal S-1,2-diacyl-sn-glyceryl-L-cysteinyl-[lipoprotein] + a glycerophospholipid = N-acyl-S-1,2-diacyl-sn-glyceryl-L-cysteinyl-[lipoprotein] + a 2-acyl-sn-glycero-3-phospholipid + H(+) [RHEA:48228]
